Organism: Zea mays
Source: MapMan bin assignment (PLAZA 5.0)

CDC48-NPL4-UFD1 chaperone complex (15):
LOC103653431, LOC100278319, LOC103639569, Zm00001eb124490, LOC100192818, LOC100273080, LOC100382880, LOC100282176, LOC100282805, LOC103633408, LOC100279295, Zm00001eb098320, pco097024a, LOC100194136, LOC100279266

Subgroup 2 (35):
- LOC100217233 (ERAD-associated E3 ubiquitin-protein ligase HRD1A)
- LOC100216964 (uncharacterized LOC100216964)
- LOC100384282 (uncharacterized LOC100384282)
- LOC100283106 (ubiquitin-conjugating enzyme E2 7)
- LOC100037763 (derlin1-1)
- LOC100194302 (Tryptophan RNA-binding attenuator protein-like)
- LOC103639061 (probable ubiquitin conjugation factor E4)
- LOC100274222 (DNA repair protein RAD23)
- LOC100282809 (uncharacterized LOC100282809)
- LOC100382771 (transducin family protein / WD-40 repeat family protein)
- Zm00001eb130370
- LOC542600 (ubiquitin-conjugating enzyme protein E2)
- LOC100282238 (ubiquilin-1)
- LOC100283983 (uncharacterized LOC100283983)
- LOC606471 (derlin 2)
- LOC100282762 (uncharacterized LOC100282762)
- LOC606470 (derlin3)
- LOC103654835 (protein DNA-DAMAGE INDUCIBLE 1)
- LOC100272466 (uncharacterized LOC100272466)
- LOC100304380 (uncharacterized LOC100304380)
- LOC100283179 (uncharacterized LOC100283179)
- LOC100191313 (uncharacterized LOC100191313)
- LOC100282427 (uncharacterized LOC100282427)
- LOC100383383 (Ubiquitin domain-containing protein DSK2b)
- LOC100274956 (uncharacterized LOC100274956)
- LOC100283315 (uncharacterized LOC100283315)
- LOC103639339 (ERAD-associated E3 ubiquitin-protein ligase component HRD3)
- LOC606472 (derlin 4)
- LOC103636597 (probable ubiquitin conjugation factor E4)
- LOC100276041 (Plant UBX domain-containing protein 1)
- LOC100382017 (Ubiquitin domain-containing protein DSK2b)
- Zm00001eb386880
- LOC541984 (Ubiquitin carrier protein)
- LOC103633963 (ERAD-associated E3 ubiquitin-protein ligase component HRD3)
- LOC100193046 (uncharacterized LOC100193046)

Subgroup 3 (3):
- LOC100192668 (uncharacterized LOC100192668)
- LOC100193166 (uncharacterized LOC100193166)
- LOC103647901 (E3 ubiquitin-protein ligase SP1)

Lipid (1):
LOC100282935

Inner nuclear (3):
LOC100272579, LOC100282371, LOC100283360

MapMan bin: Protein homeostasis > ubiquitin-proteasome system > membrane-associated protein degradation
Identifier: 19.2.4
Parent bin: Protein homeostasis > ubiquitin-proteasome system
Child terms with annotated genes: Protein homeostasis > ubiquitin-proteasome system > membrane-associated protein degradation > CDC48-NPL4-UFD1 chaperone complex (15); Protein homeostasis > ubiquitin-proteasome system > membrane-associated protein degradation > ER-associated protein degradation (ERAD) (35); Protein homeostasis > ubiquitin-proteasome system > membrane-associated protein degradation > chloroplast-associated protein degradation (CHLORAD) (3); Protein homeostasis > ubiquitin-proteasome system > membrane-associated protein degradation > lipid droplet-associated protein degradation (LDAD) (1); Protein homeostasis > ubiquitin-proteasome system > membrane-associated protein degradation > inner nuclear membrane-associated protein degradation (INMAD) (3)
